Carbohydrate-active enzymes of one genome, by CAZy family (locus or protein name [GenBank protein]).
Glycoside Hydrolases (GH) in 40 proteins; GlycosylTransferases (GT) in 34 proteins; Carbohydrate Esterases (CE) in 4 proteins; Carbohydrate-Binding Modules (CBM) in 8 proteins

GH1 (4): GJE15_22630 (fragment) [QGK10076.1]; GJE15_03150 [QGK06967.1]; GJE15_04155 (AscB) [QGK10348.1]; GJE15_11030 [QGK08238.1]
GH2 (2): GJE15_17745 [QGK09298.1]; GJE15_10715 (UidA) [QGK08184.1]
GH3 (2): GJE15_13475 (NagZ) [QGK08586.1]; GJE15_07670 (BglX) [QGK07716.1]
GH4 (2): GJE15_20605 (MelA) [QGK09752.1]; GJE15_10095 [QGK08082.1]
GH8 (1): GJE15_22960 (BcsZ) [QGK10129.1]
GH13 (2): GJE15_08760 (AmyA) [QGK07877.1]; GJE15_19935 (TreC) [QGK09645.1]
GH23 (4): GJE15_13135 (EmtA) [QGK08529.1]; GJE15_19310 (SltY) [QGK09551.1]; GJE15_05275 (MltF) [QGK07308.1]; GJE15_02165 (MltC) [QGK06810.1]
GH23+CBM50+CBM50 (1): GJE15_18110 (MltD) [QGK09357.1]
GH24 (3): GJE15_15525 [QGK08935.1]; GJE15_06355 [QGK07494.1]; GJE15_04545 [QGK07193.1]
GH25 (1): GJE15_07875 [QGK07743.1]
GH31 (1): GJE15_15155 [QGK08871.1]
GH32 (1): GJE15_06235 [QGK07476.1]
GH37 (1): GJE15_00450 (TreF) [QGK06517.1]
GH63 (1): GJE15_02770 [QGK06907.1]
GH65 (1): GJE15_12265 (YcjT) [QGK08396.1]
GH73 (1): GJE15_13600 (FlgJ) [QGK08611.1]
GH77 (1): GJE15_00550 (MalQ) [QGK06530.1]
GH102 (1): GJE15_03590 (MltA) [QGK07037.1]
GH103 (1): GJE15_04230 (MltB) [QGK07148.1]
GH186 (2): GJE15_13800 (MdoG) [QGK10428.1]; GJE15_11720 [QGK08321.1]
GHnc (4): GJE15_25000 [QGK10656.1]; GJE15_25490 [QGK10754.1]; GJE15_25415 [QGK10741.1]; GJE15_13525 (YceG) [QGK08596.1]
GT2 (7): GJE15_13795 (MdoH) [QGK08645.1]; GJE15_23395 [QGK10207.1]; GJE15_08105 (WcaE) [QGK07781.1]; GJE15_23360 [QGK10200.1]; GJE15_07000 (ArnC) [QGK07605.1]; GJE15_22970 (BcsA) [QGK10131.1]; GJE15_08085 (WcaA) [QGK07777.1]
GT4 (2): GJE15_08130 (WcaI) [QGK07785.1]; GJE15_23425 [QGK10213.1]
GT5 (1): GJE15_23995 (GlgA) [QGK10308.1]
GT8 (3): GJE15_23415 (WaaO) [QGK10211.1]; GJE15_23410 [QGK10210.1]; GJE15_23400 [QGK10208.1]
GT9 (3): GJE15_23430 (RfaQ) [QGK10214.1]; GJE15_23385 (RfaC) [QGK10205.1]; GJE15_23380 (RfaF) [QGK10204.1]
GT19 (1): GJE15_18265 (LpxB) [QGK09381.1]
GT20 (1): GJE15_12945 (OtsA) [QGK08499.1]
GT26 (1): GJE15_22345 (RffM) [QGK10032.1]
GT28 (1): GJE15_18755 (MurG) [QGK09465.1]
GT30 (1): GJE15_23435 [QGK10215.1]
GT35 (2): GJE15_00545 (MalP) [QGK06529.1]; GJE15_24000 [QGK10309.1]
GT51 (4): GJE15_18440 (MrcB) [QGK09411.1]; GJE15_00660 (MrcA) [QGK06548.1]; GJE15_01535 (MtgA) [QGK06703.1]; GJE15_05475 (PbpC) [QGK07343.1]
GT56 (1): GJE15_22355 (RffT) [QGK10034.1]
GT83 (1): GJE15_06985 (ArnT) [QGK07602.1]
GT119 (2): GJE15_16295 (MrdB) [QGK09054.1]; GJE15_18760 (FtsW) [QGK09466.1]
GT120 (1): GJE15_22350 (WzyE) [QGK10033.1]
GT121 (1): GJE15_23390 [QGK10206.1]
GTnc (1): GJE15_08095 (WcaC) [QGK07779.1]
CE8 (1): GJE15_15450 [QGK08924.1]
CE9 (1): GJE15_16095 (NagA) [QGK09024.1]
CE11 (1): GJE15_18725 (LpxC) [QGK09459.1]
CEnc (1): GJE15_19665 [QGK10466.1]
CBM34+GH13 (1): GJE15_17365 (MalZ) [QGK09236.1]
CBM48+GH13 (2): GJE15_23985 (GlgX) [QGK10306.1]; GJE15_23980 (GlgB) [QGK10305.1]
CBM50 (4): GJE15_09340 (MepM) [QGK07964.1]; GJE15_03995 (NlpD) [QGK07107.1]; GJE15_04410 (KbP) [QGK07178.1]; GJE15_03350 [QGK07000.1]

The entry described above is Shigella sonnei AUSMDU00010534.